Organism: Phyllostachys edulis
Source: MapMan bin assignment (PLAZA 5.0)

TATA-box-binding protein (6):
PH02Gene18048, PH02Gene31579, PH02Gene17400, PH02Gene36615, PH02Gene21531, PH02Gene42241

Factor (3):
PH02Gene04396, PH02Gene05655, PH02Gene27780

TFIIIb factor complex (3):
PH02Gene38055, PH02Gene50459, PH02Gene33603

TFIIIc factor complex (10):
PH02Gene43251, PH02Gene38739, PH02Gene28839, PH02Gene07437, PH02Gene39564, PH02Gene45696, PH02Gene25752, PH02Gene09764, PH02Gene30189, PH02Gene31033

TFIIIe factor complex (5):
PH02Gene15800, PH02Gene39431, PH02Gene36884, PH02Gene32480, PH02Gene39659

TFIIIf factor heterodimer (6):
PH02Gene07921, PH02Gene10733, PH02Gene16080, PH02Gene43460, PH02Gene44887, PH02Gene48293

Regulatory protein (2):
PH02Gene01120, PH02Gene18755

MapMan bin: RNA biosynthesis > RNA polymerase III-dependent transcription
Identifier: 15.4
Parent bin: RNA biosynthesis
Child terms with annotated genes: RNA biosynthesis > RNA polymerase III-dependent transcription > TATA-box-binding protein (TBP) (6); RNA biosynthesis > RNA polymerase III-dependent transcription > transcription factor (TFIIIa) (3); RNA biosynthesis > RNA polymerase III-dependent transcription > TFIIIb transcription factor complex (3); RNA biosynthesis > RNA polymerase III-dependent transcription > TFIIIc transcription factor complex (10); RNA biosynthesis > RNA polymerase III-dependent transcription > TFIIIe transcription factor complex (5); RNA biosynthesis > RNA polymerase III-dependent transcription > TFIIIf transcription factor heterodimer (6); RNA biosynthesis > RNA polymerase III-dependent transcription > regulatory protein (MAF1) (2)
